Pathway: Cornified envelope formation - Sphingomonas sanxanigenens
KEGG pathway ssan04382
Organism: Sphingomonas sanxanigenens (Prokaryotes > Bacteria > Alphaproteobacteria > Sphingomonas)
Projected from a reference pathway through KEGG orthologs, so not all of it need apply to this organism.
Class: Organismal Systems > Development and regeneration

## Genes
NX02_17780: 8-amino-7-oxononanoate synthase [K00654; EC 2.3.1.50]
NX02_13700: hypothetical protein [K01745; EC 4.3.1.3]
NX02_15085: hypothetical protein [K01745; EC 4.3.1.3]
NX02_15325: histidine ammonia-lyase [K01745; EC 4.3.1.3]
NX02_15700: hypothetical protein [K01745; EC 4.3.1.3]
NX02_15705: hypothetical protein [K01745; EC 4.3.1.3]
